L-tryptophan degradation via kynurenine pathway in Bordetella trematum

Class: Amino-acid degradation. Proteins placed by automatic annotation (unreviewed entries).

Sub-pathway: L-kynurenine from L-tryptophan
Step 1 of 2: tryptophan 2,3-dioxygenase (EC 1.13.11.11). Genes: kynA (SAMEA3906487_04096, A0A157LHK4)
  L-tryptophan + O2 = N-formyl-L-kynurenine [RHEA:24536]
Step 2 of 2: arylformamidase (EC 3.5.1.9). Genes: kynB (SAMEA3906487_04095, A0A157LH73)
  N-formyl-L-kynurenine + H2O = L-kynurenine + formate + H(+) [RHEA:13009]
